Organism: Secale cereale
Source: MapMan bin assignment (PLAZA 5.0)

Subgroup 1 (3):
GWHGASIY007483, GWHGASIY008388, GWHGASIY025052

Regulatory hypusination (8):
GWHGASIY043379, GWHGASIY033221, GWHGASIY042350, GWHGASIY042792, GWHGASIY034324, GWHGASIY034316, GWHGASIY028159, GWHGASIY042741

MapMan bin: Protein biosynthesis > translation elongation > eEF5 poly-P/G elongation factor activity
Identifier: 17.5.3
Parent bin: Protein biosynthesis > translation elongation
Child terms with annotated genes: Protein biosynthesis > translation elongation > eEF5 poly-P/G elongation factor activity > poly-P/G elongation factor (eEF5/eIF5A) (3); Protein biosynthesis > translation elongation > eEF5 poly-P/G elongation factor activity > regulatory eEF5 hypusination (8)
